Organism: Polaribacter butkevichii. Proteins placed by automatic annotation (unreviewed entries).

Sub-pathway: L-threonine from L-aspartate
Step 1 of 5: aspartate kinase (EC 2.7.2.4). Genes: BTO14_14915 (A0A2P6C8Q2)
  L-aspartate + ATP = 4-phospho-L-aspartate + ADP [RHEA:23776]
Step 1 of 5: aspartate kinase (EC 2.7.2.4); homoserine dehydrogenase (EC 1.1.1.3). Genes: BTO14_10735 (A0A2P6C6I4), BTO14_15480 (A0A2P6C925)
  L-aspartate + ATP = 4-phospho-L-aspartate + ADP [RHEA:23776]
  L-homoserine + NAD(+) = L-aspartate 4-semialdehyde + NADH + H(+) [RHEA:15757]
  L-homoserine + NADP(+) = L-aspartate 4-semialdehyde + NADPH + H(+) [RHEA:15761]
Step 2 of 5: aspartate-semialdehyde dehydrogenase (EC 1.2.1.11). Genes: asd (BTO14_13305, A0A2P6C7V9)
  L-aspartate 4-semialdehyde + phosphate + NADP(+) = 4-phospho-L-aspartate + NADPH + H(+) [RHEA:24284]
Step 4 of 5: homoserine kinase (EC 2.7.1.39). Genes: thrB (BTO14_10740, A0A2P6C6J4)
  L-homoserine + ATP = O-phospho-L-homoserine + ADP + H(+) [RHEA:13985]
Step 5 of 5: threonine synthase (EC 4.2.3.1). Genes: BTO14_10745 (A0A2P6C6J7)
  O-phospho-L-homoserine + H2O = L-threonine + phosphate [RHEA:10840]

Pathway: L-threonine biosynthesis (amino-acid biosynthesis) in Polaribacter butkevichii.
